Organism: Serinibacter arcticus. Proteins placed by automatic annotation (unreviewed entries).

Other members. Genes: rfbD (C8046_17225, A0A2U1ZYT0), SERN_2664 (A0A4Z1E0R9)

Pathway: dTDP-L-rhamnose biosynthesis (carbohydrate biosynthesis) in Serinibacter arcticus.
